A KEGG organism pathway
Organism: Xanthomonas dyei (Prokaryotes > Bacteria > other Gammaproteobacteria > Xanthomonas)
Derived from the reference map by orthology, which does not show that the pathway is active here.

[Reactions]
- 2,3-Dihydroxybenzoate => Enterochelin. 6 ATP + 3 2,3-Dihydroxybenzoate + 3 L-Serine <=> Enterochelin + 6 AMP + 6 Diphosphate (R07644, EC 6.3.2.14). Catalysed by L-serine---[L-seryl-carrier protein] ligase: NYR95_20725.

The pathway described above: Biosynthesis of siderophore group nonribosomal peptides - Xanthomonas dyei
KEGG pathway xdy01053
Class: Metabolism > Metabolism of terpenoids and polyketides
